Organism: Peterkaempfera bronchialis. Proteins placed by automatic annotation (unreviewed entries).

Sub-pathway: iminoaspartate from L-aspartate (oxidase route)
Step 1 of 1: L-aspartate oxidase (EC 1.4.3.16). Genes: C7M71_017250 (A0A345SYU5)
  L-aspartate + O2 = iminosuccinate + H2O2 [RHEA:25876]

Sub-pathway: nicotinate D-ribonucleotide from nicotinate
Step 1 of 1: nicotinate phosphoribosyltransferase (EC 6.3.4.21). Genes: C7M71_010125 (A0A345SVI1)
  5-phospho-alpha-D-ribose 1-diphosphate + nicotinate + ATP + H2O = nicotinate beta-D-ribonucleotide + ADP + phosphate + diphosphate [RHEA:36163]

Sub-pathway: quinolinate from L-kynurenine
Step 2 of 3: kynureninase (EC 3.7.1.3). Genes: kynU (C7M71_024280, A0A345T251)
  3-hydroxy-L-kynurenine + H2O = 3-hydroxyanthranilate + L-alanine + H(+) [RHEA:25143]
  L-kynurenine + H2O = anthranilate + L-alanine + H(+) [RHEA:16813]

Sub-pathway: quinolinate from iminoaspartate
Step 1 of 1: quinolinate synthase (EC 2.5.1.72). Genes: nadA (C7M71_006610, A0A345STV4)
  iminosuccinate + dihydroxyacetone phosphate = quinolinate + phosphate + 2 H2O + H(+) [RHEA:25888]

Sub-pathway: nicotinate D-ribonucleotide from quinolinate
Step 1 of 1: nicotinate-nucleotide diphosphorylase (carboxylating) (EC 2.4.2.19). Genes: C7M71_017255 (A0A345T667)
  nicotinate beta-D-ribonucleotide + CO2 + diphosphate = quinolinate + 5-phospho-alpha-D-ribose 1-diphosphate + 2 H(+) [RHEA:12733]

Sub-pathway: deamido-NAD(+) from nicotinate D-ribonucleotide
Step 1 of 1: nicotinate-nucleotide adenylyltransferase (EC 2.7.7.18). Genes: nadD (C7M71_008860, A0A345SUY0)
  nicotinate beta-D-ribonucleotide + ATP + H(+) = deamido-NAD(+) + diphosphate [RHEA:22860]

Sub-pathway: NAD(+) from deamido-NAD(+) (L-Gln route)
Step 1 of 1: NAD(+) synthase (glutamine-hydrolyzing) (EC 6.3.5.1). Genes: nadE (C7M71_007005, A0A345SU17)
  deamido-NAD(+) + L-glutamine + ATP + H2O = L-glutamate + AMP + diphosphate + NAD(+) + H(+) [RHEA:24384]

Pathway: NAD(+) biosynthesis (cofactor biosynthesis) in Peterkaempfera bronchialis.
